Histidine biosynthesis in Candidatus Roseilinea

Genome GCA_025998955.1 (Chloroflexota); 11 of 11 orthologous groups present.

- PrsA, Phosphoribosylpyrophosphate synthetase (COG0462; EC 2.7.6.1): KatS3mg053_2836 (BCX04898.1, 316 aa), KatS3mg053_3065 (BCX05127.1, 314 aa)
  D-ribose 5-phosphate + ATP = 5-phospho-alpha-D-ribose 1-diphosphate + AMP + H(+)
- HisG, ATP phosphoribosyltransferase (COG0040; EC 2.4.2.17): KatS3mg053_4015 (BCX06077.1, 339 aa)
  1-(5-phospho-beta-D-ribosyl)-ATP + diphosphate = 5-phospho-alpha-D-ribose 1-diphosphate + ATP
- HisI2, Phosphoribosyl-ATP pyrophosphohydrolase (COG0140; EC 3.6.1.31): KatS3mg053_4002 (BCX06064.1, 220 aa)
  1-(5-phospho-beta-D-ribosyl)-ATP + H2O = 1-(5-phospho-beta-D-ribosyl)-5'-AMP + diphosphate + H(+)
- HisI1, Phosphoribosyl-AMP cyclohydrolase (COG0139; EC 3.5.4.19): KatS3mg053_4002 (BCX06064.1, 220 aa)
  1-(5-phospho-beta-D-ribosyl)-5'-AMP + H2O = 1-(5-phospho-beta-D-ribosyl)-5-[(5-phospho-beta-D-ribosylamino)methylideneamino]imidazole-4-carboxamide
- HisA, Phosphoribosylformimino-5-aminoimidazole carboxamide ribonucleotide (ProFAR) isomerase (COG0106; EC 5.3.1.16): KatS3mg053_4006 (BCX06068.1, 248 aa)
  1-(5-phospho-beta-D-ribosyl)-5-[(5-phospho-beta-D-ribosylamino)methylideneamino]imidazole-4-carboxamide = 5-[(5-phospho-1-deoxy-D-ribulos-1-ylimino)methylamino]-1-(5-phospho-beta-D-ribosyl)imidazole-4-carboxamide
- HisF, Imidazole glycerol-phosphate, synthase subunit (COG0107; EC 4.3.2.10): KatS3mg053_4005 (BCX06067.1, 250 aa)
  5-[(5-phospho-1-deoxy-D-ribulos-1-ylimino)methylamino]-1-(5-phospho-beta-D-ribosyl)imidazole-4-carboxamide + L-glutamine = D-erythro-1-(imidazol-4-yl)glycerol 3-phosphate + 5-amino-1-(5-phospho-beta-D-ribosyl)imidazole-4-carboxamide + L-glutamate + H(+)
- HisH, Imidazole glycerol-phosphate synthase, glutamine amidotransferase subunit (COG0118; EC 4.3.2.10): KatS3mg053_4007 (BCX06069.1, 245 aa)
  5-[(5-phospho-1-deoxy-D-ribulos-1-ylimino)methylamino]-1-(5-phospho-beta-D-ribosyl)imidazole-4-carboxamide + L-glutamine = D-erythro-1-(imidazol-4-yl)glycerol 3-phosphate + 5-amino-1-(5-phospho-beta-D-ribosyl)imidazole-4-carboxamide + L-glutamate + H(+)
- HisB2, Imidazole glycerol-phosphate dehydratase (COG0131; EC 4.2.1.19): KatS3mg053_4011 (BCX06073.1, 195 aa)
  D-erythro-1-(imidazol-4-yl)glycerol 3-phosphate = 3-(imidazol-4-yl)-2-oxopropyl phosphate + H2O
- HisB1/GmhB, Histidinol phosphatase, HAD superfamily (COG0241; EC 3.1.3.15): KatS3mg053_1827 (BCX03889.1, 184 aa)
  L-histidinol phosphate + H2O = L-histidinol + phosphate
- HIS2, Histidinol phosphatase, PHP family (COG1387; EC 3.1.3.15): KatS3mg053_0057 (BCX02119.1, 590 aa)
  L-histidinol phosphate + H2O = L-histidinol + phosphate
- HisD, Histidinol dehydrogenase (COG0141; EC 1.1.1.23): KatS3mg053_3598 (BCX05660.1, 442 aa)
  L-histidinol + 2 NAD(+) + H2O = L-histidine + 2 NADH + 3 H(+)
